UDP-alpha-D-glucuronate biosynthesis in Symmachiella dynata

Class: Nucleotide-sugar biosynthesis. Proteins placed by automatic annotation (unreviewed entries).

Sub-pathway: UDP-alpha-D-glucuronate from UDP-alpha-D-glucose
Step 1 of 1: UDP-glucose 6-dehydrogenase (EC 1.1.1.22). Genes: algD (Mal52_06430, A0A517ZI90), tuaD (Mal52_51690, A0A517ZVY2)
  UDP-alpha-D-glucose + 2 NAD(+) + H2O = UDP-alpha-D-glucuronate + 2 NADH + 3 H(+) [RHEA:23596]
